Riboflavin biosynthesis in Pseudorhodoferax soli

Class: Cofactor biosynthesis. Proteins placed by automatic annotation (unreviewed entries).

Sub-pathway: 2-hydroxy-3-oxobutyl phosphate from D-ribulose 5-phosphate
Step 1 of 1: 3,4-dihydroxy-2-butanone-4-phosphate synthase (EC 4.1.99.12). Genes: ribB (DES41_102193, A0A368Y3D8)
  D-ribulose 5-phosphate = (2S)-2-hydroxy-3-oxobutyl phosphate + formate + H(+) [RHEA:18457]

Sub-pathway: 5-amino-6-(D-ribitylamino)uracil from GTP
Step 2 of 4: diaminohydroxyphosphoribosylaminopyrimidine deaminase (EC 3.5.4.26); 5-amino-6-(5-phosphoribosylamino)uracil reductase (EC 1.1.1.193). Genes: DES41_102191 (A0A368Y6P0)
  2,5-diamino-6-hydroxy-4-(5-phosphoribosylamino)-pyrimidine + H2O + H(+) = 5-amino-6-(5-phospho-D-ribosylamino)uracil + NH4(+) [RHEA:21868]
  5-amino-6-(5-phospho-D-ribitylamino)uracil + NADP(+) = 5-amino-6-(5-phospho-D-ribosylamino)uracil + NADPH + H(+) [RHEA:17845]

Sub-pathway: riboflavin from 2-hydroxy-3-oxobutyl phosphate and 5-amino-6-(D-ribitylamino)uracil
Step 1 of 2: 6,7-dimethyl-8-ribityllumazine synthase (EC 2.5.1.78). Genes: ribH (DES41_107398, A0A368XLM7), ribH (DES41_102194, A0A368Y4W7)
  (2S)-2-hydroxy-3-oxobutyl phosphate + 5-amino-6-(D-ribitylamino)uracil = 6,7-dimethyl-8-(1-D-ribityl)lumazine + phosphate + 2 H2O + H(+) [RHEA:26152]

Not placed at a step:
Other members. Genes: DES41_105232 (A0A368XQJ8)
